Pathway: O-Antigen nucleotide sugar biosynthesis - Pedobacter ginsengisoli
KEGG pathway pgs00541
Organism: Pedobacter ginsengisoli (Prokaryotes > Bacteria > Bacteroidota > Pedobacter)
The steps and any description are KEGG's general ones. This genome's genes are matched to them by orthology.
Only part of this genome's gene assignments is listed here.
Class: Metabolism > Glycan biosynthesis and metabolism

CMP-KDO biosynthesis, ribulose-5P => CMP-KDO (module M00063, complete in this genome):
Step 1: D-Ribulose 5-phosphate <=> D-Arabinose 5-phosphate. D-Arabinose 5-phosphate <=> D-Ribulose 5-phosphate (R01530, EC 5.3.1.13). Catalysed by arabinose-5-phosphate isomerase: CPT03_08880.
Step 2: D-Arabinose 5-phosphate => 3-Deoxy-D-manno-octulosonate 8-phosphate. 3-Deoxy-D-manno-octulosonate 8-phosphate + Orthophosphate <=> Phosphoenolpyruvate + D-Arabinose 5-phosphate + H2O (R03254, EC 2.5.1.55). Catalysed by 2-dehydro-3-deoxyphosphooctonate aldolase (KDO 8-P synthase): CPT03_08870.
Step 3: 3-Deoxy-D-manno-octulosonate 8-phosphate => 3-Deoxy-D-manno-octulosonate. 3-Deoxy-D-manno-octulosonate 8-phosphate + H2O <=> 3-Deoxy-D-manno-octulosonate + Orthophosphate (R03350, EC 3.1.3.45). Catalysed by 3-deoxy-D-manno-octulosonate 8-phosphate phosphatase (KDO 8-P phosphatase): CPT03_12490.
Step 4: 3-Deoxy-D-manno-octulosonate => CMP-3-deoxy-D-manno-octulosonate. CTP + 3-Deoxy-D-manno-octulosonate <=> Diphosphate + CMP-3-deoxy-D-manno-octulosonate (R03351, EC 2.7.7.38). Catalysed by 3-deoxy-manno-octulosonate cytidylyltransferase (CMP-KDO synthetase): kdsB (CPT03_04955).

GDP-L-Fuc biosynthesis, GDP-Man => GDP-L-Fuc (module M01016, complete in this genome):
Step 1: GDP-mannose => GDP-4-dehydro-6-deoxy-D-mannose. GDP-mannose <=> GDP-4-dehydro-6-deoxy-D-mannose + H2O (R00888, EC 4.2.1.47). Catalysed by GDPmannose 4,6-dehydratase: gmd (CPT03_16810).
Step 2: GDP-4-dehydro-6-deoxy-D-mannose => GDP-L-fucose. GDP-L-fucose + NADP+ <=> GDP-4-dehydro-6-deoxy-D-mannose + NADPH + H+ (R05692, EC 1.1.1.271). Catalysed by GDP-L-fucose synthase: CPT03_18200.

ADP-LDmanHep biosynthesis, sedoheptulose-7P => ADP-LDmanHep (module M00064, partly present):
Step 1: Sedoheptulose 7-phosphate <=> D-glycero-beta-D-manno-Heptose 7-phosphate (R05645, EC 5.3.1.28). Catalysed by D-sedoheptulose 7-phosphate isomerase: gmhA (CPT03_11620).
Step 2: D-glycero-beta-D-manno-Heptose 7-phosphate => D-glycero-beta-D-manno-Heptose 1,7-bisphosphate. Reaction R05646.
Step 3: D-glycero-beta-D-manno-Heptose 1,7-bisphosphate => D-glycero-beta-D-manno-Heptose 1-phosphate. D-glycero-beta-D-manno-Heptose 1,7-bisphosphate + H2O <=> D-glycero-beta-D-manno-Heptose 1-phosphate + Orthophosphate (R05647, EC 3.1.3.82). Catalysed by D-glycero-D-manno-heptose 1,7-bisphosphate phosphatase: CPT03_07625.
Step 4: D-glycero-beta-D-manno-Heptose 1-phosphate => ADP-D-glycero-beta-D-manno-heptose. ATP + D-glycero-beta-D-manno-Heptose 1-phosphate <=> Diphosphate + ADP-D-glycero-beta-D-manno-heptose (R05644, EC 2.7.7.70). Catalysed by D-glycero-beta-D-manno-heptose 1-phosphate adenylyltransferase: rfaE2 (CPT03_11625).
Step 5: ADP-D-glycero-beta-D-manno-heptose => ADP-L-glycero-beta-D-manno-heptose. Reaction R05176.

dTDP-L-Rha biosynthesis, Glc-1P => dTDP-L-Rha (module M00793, partly present):
Step 1: D-Glucose 1-phosphate => dTDP-glucose. Reaction R02328.
Step 2: dTDP-glucose => dTDP-4-oxo-6-deoxy-D-glucose. dTDP-glucose <=> dTDP-4-oxo-6-deoxy-D-glucose + H2O (R06513, EC 4.2.1.46). Catalysed by dTDP-glucose 4,6-dehydratase: rfbB (CPT03_15095), CPT03_15110.
Step 3: dTDP-4-oxo-6-deoxy-D-glucose <=> dTDP-4-dehydro-beta-L-rhamnose (R06514, EC 5.1.3.13). Catalysed by dTDP-4-dehydrorhamnose 3,5-epimerase: rfbC (CPT03_16640), rfbC (CPT03_20285).
Step 4: dTDP-4-dehydro-beta-L-rhamnose => dTDP-L-rhamnose. dTDP-L-rhamnose + NADP+ <=> dTDP-4-dehydro-beta-L-rhamnose + NADPH + H+ (R02777, EC 1.1.1.133). Catalysed by dTDP-4-dehydrorhamnose reductase: rfbD (CPT03_11405), CPT03_13895.

CMP-Pse5Ac7Ac biosynthesis, UDP-GlcNAc => CMP-Pse5Ac7Ac (module M01007, partly present):
Step 1: UDP-N-acetyl-alpha-D-glucosamine => UDP-2-acetamido-2,6-dideoxy-beta-L-arabino-hexos-4-ulose. UDP-N-acetyl-alpha-D-glucosamine <=> UDP-2-acetamido-2,6-dideoxy-beta-L-arabino-hexos-4-ulose + H2O (R09697, EC 4.2.1.115). Catalysed by UDP-N-acetylglucosamine 4,6-dehydratase: pseB (CPT03_16795).
Step 2: UDP-2-acetamido-2,6-dideoxy-beta-L-arabino-hexos-4-ulose => UDP-4-amino-4,6-dideoxy-N-acetyl-beta-L-altrosamine. Reaction R09825.
Step 3: UDP-4-amino-4,6-dideoxy-N-acetyl-beta-L-altrosamine => UDP-2,4-bis(acetamido)-2,4,6-trideoxy-beta-L-altropyranose. Reaction R09842.
Step 4: UDP-2,4-bis(acetamido)-2,4,6-trideoxy-beta-L-altropyranose => 2,4-Bis(acetamido)-2,4,6-trideoxy-beta-L-altropyranose. Reaction R09834.
Step 5: 2,4-Bis(acetamido)-2,4,6-trideoxy-beta-L-altropyranose => Pseudaminic acid. 2,4-Bis(acetamido)-2,4,6-trideoxy-beta-L-altropyranose + Phosphoenolpyruvate + H2O <=> Pseudaminic acid + Orthophosphate (R09841, EC 2.5.1.97). Catalysed by pseudaminic acid synthase: pseI (CPT03_16765).
Step 6: Pseudaminic acid => CMP-pseudaminic acid. Pseudaminic acid + CTP <=> CMP-pseudaminic acid + Diphosphate (R09843, EC 2.7.7.81). Catalysed by pseudaminic acid cytidylyltransferase: pseF (CPT03_16785).

GDP-DDmanHep biosynthesis, sedoheptulose-7P => GDP-DDmanHep (module M01028, partly present):
Step 1: Sedoheptulose 7-phosphate <=> D-glycero-alpha-D-manno-Heptose 7-phosphate (R09769, EC 5.3.1.28). Catalysed by D-sedoheptulose 7-phosphate isomerase: gmhA.
Step 2: D-glycero-alpha-D-manno-Heptose 7-phosphate => D-glycero-alpha-D-manno-Heptose 1,7-bisphosphate. Reaction R09770.
Step 3: D-glycero-alpha-D-manno-Heptose 1,7-bisphosphate => D-glycero-alpha-D-manno-Heptose 1-phosphate. D-glycero-alpha-D-manno-Heptose 1,7-bisphosphate + H2O <=> D-glycero-alpha-D-manno-Heptose 1-phosphate + Orthophosphate (R09771, EC 3.1.3.83). Catalysed by D-glycero-D-manno-heptose 1,7-bisphosphate phosphatase: CPT03_07625.
Step 4: D-glycero-alpha-D-manno-Heptose 1-phosphate => GDP-D-glycero-alpha-D-manno-heptose. Reaction R09772.

UDP-GalNAcA biosynthesis, UDP-GlcNAc => UDP-GalNAcA (module M01036, partly present):
Step 1: UDP-N-acetyl-alpha-D-glucosamine => UDP-N-acetyl-2-amino-2-deoxy-D-glucuronate. UDP-N-acetyl-alpha-D-glucosamine + 2 NAD+ + H2O <=> UDP-N-acetyl-2-amino-2-deoxy-D-glucuronate + 2 NADH + 2 H+ (R00421, EC 1.1.1.136). Catalysed by UDP-N-acetyl-D-glucosamine/UDP-N-acetyl-D-galactosamine dehydrogenase: CPT03_16600.
Step 2: UDP-N-acetyl-2-amino-2-deoxy-D-glucuronate <=> UDP-N-acetyl-D-galactosaminuronic acid. Reaction R08706.
Step 3: From the substrate of step 1: UDP-N-acetyl-alpha-D-glucosamine => UDP-N-acetyl-D-galactosamine. Reaction R00418.
Step 4: UDP-N-acetyl-D-galactosamine => UDP-N-acetyl-D-galactosaminuronic acid. UDP-N-acetyl-D-galactosamine + 2 NAD+ + H2O <=> UDP-N-acetyl-D-galactosaminuronic acid + 2 NADH + 2 H+ (R06894, EC 1.1.1.-). Catalysed by UDP-N-acetyl-D-glucosamine/UDP-N-acetyl-D-galactosamine dehydrogenase: CPT03_16600.

Further reactions:
UDP-glucose => UDP-glucuronate. UDP-glucose + H2O + 2 NAD+ <=> UDP-glucuronate + 2 NADH + 2 H+ (R00286, EC 1.1.1.22). Catalysed by UDPglucose 6-dehydrogenase: CPT03_15115.
D-Glucose 1-phosphate <=> CDP-glucose. CTP + D-Glucose 1-phosphate <=> Diphosphate + CDP-glucose (R00956, EC 2.7.7.33). Catalysed by glucose-1-phosphate cytidylyltransferase: CPT03_16650.
UDP-N-acetyl-alpha-D-glucosamine <=> UDP-N-acetyl-D-mannosamine (R00420, EC 5.1.3.14). Catalysed by UDP-N-acetylglucosamine 2-epimerase (non-hydrolysing): CPT03_16540.
D-Mannose 1-phosphate <=> GDP-mannose. GTP + D-Mannose 1-phosphate <=> Diphosphate + GDP-mannose (R00885, EC 2.7.7.13). Catalysed by mannose-1-phosphate guanylyltransferase: CPT03_08885.
N-Acetylneuraminate => N-Acetyl-D-mannosamine. N-Acetylneuraminate <=> N-Acetyl-D-mannosamine + Pyruvate (R01811, EC 4.1.3.3). Catalysed by N-acetylneuraminate lyase: CPT03_08040, CPT03_13140.

Modules complete in this genome:
CMP-KDO biosynthesis, ribulose-5P => CMP-KDO (M00063)
GDP-L-Fuc biosynthesis, GDP-Man => GDP-L-Fuc (M01016)
